Fatty Acid Degradation in Streptomyces reticuli
Subsystem of KBase model GCF_001511815.1, a genome-scale metabolic model of Streptomyces reticuli. It holds 7 reactions and 26 genes.
The model file names no subsystems; reactions are grouped by the subsystem or pathway that their identifiers have in BiGG, VMH, KEGG or MetaCyc, so a group may be only a fragment of its pathway.

1. (S)-3-Hydroxybutanoyl-CoA:NAD+ oxidoreductase (rxn01451_c0), EC 1.1.1.211, 1.1.1.35
   NAD + (S)-3-Hydroxybutyryl-CoA ⇌ NADH + H+ + Acetoacetyl-CoA  (cytosol)
   Genes: TUE45_RS35830 and TUE45_RS34850 and TUE45_RS28865 and TUE45_RS09985 and TUE45_RS32660

2. Acetyl-CoA:acetyl-CoA C-acetyltransferase (rxn00178_c0), EC 2.3.1.9
   2 Acetyl-CoA ⇌ CoA + Acetoacetyl-CoA  (cytosol)
   Genes: (TUE45_RS25100 and TUE45_RS22600 and TUE45_RS12605 and TUE45_RS32665 and TUE45_RS08535 and TUE45_RS28940 and TUE45_RS35825) or (TUE45_RS14465 and TUE45_RS22600 and TUE45_RS36270 and TUE45_RS12605 and TUE45_RS08535 and TUE45_RS28940 and TUE45_RS21240 and TUE45_RS25100 and TUE45_RS35825)

3. acyl-CoA dehydrogenase (octanoyl-CoA) (rxn10011_c0)
   NADH + H+ + (2E)-Octenoyl-CoA → NAD + Octanoyl-CoA  (cytosol)
   Genes: TUE45_RS14205 and TUE45_RS06385

4. acyl-CoA dehydrogenase (tetradecanoyl-CoA) (rxn10014_c0)
   NADH + H+ + (2E)-Tetradecenoyl-CoA → NAD + Myristoyl-CoA  (cytosol)
   Genes: TUE45_RS14205 and TUE45_RS06385

5. (S)-3-Hydroxybutanoyl-CoA 3-epimerase (rxn02345_c0), EC 5.1.2.3
   (S)-3-Hydroxybutyryl-CoA ⇌ (R)-3-Hydroxybutanoyl-CoA  (cytosol)
   Genes: TUE45_RS35830 and TUE45_RS32660

6. (S)-3-Hydroxybutanoyl-CoA hydro-lyase (rxn02167_c0), EC 4.2.1.-, 4.2.1.17, 4.2.1.55
   (S)-3-Hydroxybutyryl-CoA ⇌ H2O + Crotonyl-CoA  (cytosol)
   Genes: TUE45_RS11460 and TUE45_RS29280 and TUE45_RS06875 and TUE45_RS32375 and TUE45_RS00280 and TUE45_RS04910 and TUE45_RS27775 and TUE45_RS35895 and TUE45_RS32660

7. Butanoyl-CoA:oxygen 2-oxidoreductase (rxn00872_c0), EC 1.3.3.6, 1.3.8.1, 1.3.99.-
   Crotonyl-CoA + FADH2 → FAD + H+ + Butyryl-CoA  (cytosol)
   Genes: TUE45_RS16800

Genes: TUE45_RS35830, TUE45_RS34850, TUE45_RS28865, TUE45_RS09985, TUE45_RS32660, TUE45_RS25100, TUE45_RS22600, TUE45_RS12605, TUE45_RS32665, TUE45_RS08535, TUE45_RS28940, TUE45_RS35825, TUE45_RS14465, TUE45_RS36270, TUE45_RS21240, TUE45_RS14205, TUE45_RS06385, TUE45_RS16800, TUE45_RS11460, TUE45_RS29280, TUE45_RS06875, TUE45_RS32375, TUE45_RS00280, TUE45_RS04910, TUE45_RS27775, TUE45_RS35895